# Renin secretion - Echinops telfairi (small Madagascar hedgehog)
KEGG pathway etf04924
Organism: Echinops telfairi (small Madagascar hedgehog) (Eukaryotes > Animals > Mammals > other Eutheria)
Genes are placed on KEGG's reference pathway by orthology. The organism may not use every step.
Class: Organismal Systems > Endocrine system

## Interactions and regulation (reference wiring, genes placed by orthology)
* L-Adrenaline activates ADRB1/ADRB2/ADRB3.
* ADRB1/ADRB2/ADRB3 activates 101650626 [GNAS]/101654894 [GNAS].
* 101650626 [GNAS]/101654894 [GNAS] activates ADCY5/ADCY6.
* ADCY5/ADCY6 activates 3',5'-Cyclic AMP.
* 3',5'-Cyclic AMP activates PRKACA/PRKACB.
* PRKACA/PRKACB activates CREB1 and KCNMA1.
* CREB1 induces expression of REN.
* L-Noradrenaline activates ADRB1/ADRB2/ADRB3.
* Prostaglandin E2 activates PTGER2/PTGER4.
* PTGER2/PTGER4 activates 101650626 [GNAS]/101654894 [GNAS].
* Adenosine activates ADORA1.
* ADORA1 activates GNAI2/GNAI3/GNAI1.
* GNAI2/GNAI3/GNAI1 inhibits ADCY5/ADCY6.
* ADCYAP1 activates ADCYAP1R1.
* ADCYAP1R1 activates 101650626 [GNAS]/101654894 [GNAS].
* AQP1 indirectly activates PTGER2/PTGER4.
* Calcium cation inhibits ADCY5/ADCY6.
* EDN1/EDN2 activates EDNRA.
* EDNRA activates 101637893 [GNAQ].
* EDNRA inhibits KCNJ2.
* 101637893 [GNAQ] activates PLCB1 group (PLCB1, PLCB3, PLCB4, 101650582 [PLCB]).
* PLCB1 group activates D-myo-Inositol 1,4,5-trisphosphate.
* D-myo-Inositol 1,4,5-trisphosphate activates ITPR1/ITPR2/ITPR3.
* AGTR1 activates Angiotensin II.
* AGTR1 activates 101637893 [GNAQ].
* Calcium cation activates PDE1B/PDE1A/PDE1C and CALM2 group (CALM2, CALML4, CALML3, CALM1, CALM3, CALML6, CALML5, 101638094 [CALM], 101651650 [CALM], 115871000 [CALM]).
* CALM2 group activates PPP3CC group (PPP3CC, PPP3CA, PPP3CB, PPP3R2, PPP3R1).
* Nitric oxide activates GUCY1A1 group (GUCY1A1, GUCY1A2, GUCY1B1, 101650960 [GUCY1B]).
* GUCY1A1 group activates 3',5'-Cyclic GMP.
* 3',5'-Cyclic GMP inhibits PDE3A/PDE3B.
* NPPA activates NPR1.
* NPR1 activates 3',5'-Cyclic GMP.

## Genes
* 101656382: angiotensin-converting enzyme [K01283; EC 3.4.15.1]
* 101656494: angiotensin-converting enzyme-like protein Ace3 [K01283; EC 3.4.15.1]
* CTSB (101644265): cathepsin B isoform X1 [K01363; EC 3.4.22.1]
* REN (101642532): renin [K01380; EC 3.4.23.15]
* 101638094: calmodulin-alpha-like [K02183]
* CALM2 (101643468): calmodulin-2 [K02183]
* CALML4 (101649322): calmodulin-like protein 4 isoform X1 [K02183]
* CALML3 (101650375): calmodulin-like protein 3 [K02183]
* 101651650: neo-calmodulin-like [K02183]
* CALM1 (101654870): calmodulin-1 [K02183]
* CALM3 (101656820): calmodulin-3 [K02183]
* CALML6 (101662569): calmodulin-like protein 6 [K02183]
* CALML5 (101662916): calmodulin-like protein 5 [K02183]
* 115871000: calmodulin-A-like [K02183]
* ADRB1 (101640655): beta-1 adrenergic receptor [K04141]
* ADRB2 (101661554): beta-2 adrenergic receptor [K04142]
* ADRB3 (101645981): beta-3 adrenergic receptor [K04143]
* AGTR1 (101646805): type-1 angiotensin II receptor [K04166]
* EDNRA (101639554): endothelin-1 receptor [K04197]
* PTGER2 (101650497): prostaglandin E receptor 2 [K04259]
* PTGER4 (101642817): prostaglandin E2 receptor EP4 subtype [K04261]
* ADORA1 (101639707): adenosine receptor A1 isoform X2 [K04265]
* PRKACA (101645802): cAMP-dependent protein kinase catalytic subunit alpha isoform X2 [K04345; EC 2.7.11.11]
* PRKACB (101649991): cAMP-dependent protein kinase catalytic subunit beta isoform X1 [K04345; EC 2.7.11.11]
* PPP3CC (101638696): serine/threonine-protein phosphatase 2B catalytic subunit gamma isoform isoform X1 [K04348; EC 3.1.3.16]
* PPP3CA (101639952): serine/threonine-protein phosphatase 2B catalytic subunit alpha isoform [K04348; EC 3.1.3.16]
* PPP3CB (101642124): serine/threonine-protein phosphatase 2B catalytic subunit beta isoform isoform X4 [K04348; EC 3.1.3.16]
* ADCYAP1R1 (101653333): pituitary adenylate cyclase-activating polypeptide type I receptor [K04587]
* GNAI2 (101641371): guanine nucleotide-binding protein G(i) subunit alpha-2 isoform X1 [K04630]
* GNAI3 (101643144): guanine nucleotide-binding protein G(i) subunit alpha-3 [K04630]
* GNAI1 (101658651): guanine nucleotide-binding protein G(i) subunit alpha-1 [K04630]
* 101650626: neuroendocrine secretory protein 55 [K04632]
* 101654894: guanine nucleotide-binding protein G(s) subunit alpha [K04632]
* 101637893: guanine nucleotide-binding protein G(q) subunit alpha [K04634]
* CACNA1C (101656925): voltage-dependent L-type calcium channel subunit alpha-1C [K04850]
* CACNA1D (101651425): voltage-dependent L-type calcium channel subunit alpha-1D isoform X1 [K04851]
* CACNA1F (101662493): voltage-dependent L-type calcium channel subunit alpha-1F [K04853]
* CACNA1S (101658956): voltage-dependent L-type calcium channel subunit alpha-1S [K04857]
* KCNMA1 (101650522): LOW QUALITY PROTEIN: calcium-activated potassium channel subunit alpha-1 [K04936]
* ITPR1 (101654141): inositol 1,4,5-trisphosphate receptor type 1 [K04958]
* ITPR2 (101638553): inositol 1,4,5-trisphosphate receptor type 2 [K04959]
* ITPR3 (101657031): inositol 1,4,5-trisphosphate receptor type 3 [K04960]
* KCNJ2 (101643204): potassium inwardly-rectifying channel subfamily J member 2 [K04996]
* CLCA1 (101640960): calcium-activated chloride channel regulator 1 [K05027]
* 101644736: calcium-activated chloride channel regulator 2 [K05028]
* ADCYAP1 (101650951): pituitary adenylate cyclase-activating polypeptide [K05262]
* PLCB1 (101647679): 1-phosphatidylinositol 4,5-bisphosphate phosphodiesterase beta-1 [K05858; EC 3.1.4.11]
* 101650582: 1-phosphatidylinositol 4,5-bisphosphate phosphodiesterase beta-2 [K05858; EC 3.1.4.11]
* PLCB3 (101651304): 1-phosphatidylinositol 4,5-bisphosphate phosphodiesterase beta-3 isoform X1 [K05858; EC 3.1.4.11]
* PLCB4 (101656854): 1-phosphatidylinositol 4,5-bisphosphate phosphodiesterase beta-4 isoform X3 [K05858; EC 3.1.4.11]
* CREB1 (101646557): cyclic AMP-responsive element-binding protein 1 isoform X1 [K05870]
* PPP3R2 (101647023): calcineurin subunit B type 2 [K06268]
* PPP3R1 (101660901): calcineurin subunit B type 1 [K06268]
* ADCY5 (101646822): adenylate cyclase type 5 [K08045; EC 4.6.1.1]
* ADCY6 (101650470): adenylate cyclase type 6 isoform X1 [K08046; EC 4.6.1.1]
* AGT (101653271): angiotensinogen [K09821]
* AQP1 (101652282): aquaporin-1 isoform X2 [K09864]
* GUCY1A1 (101646697): guanylate cyclase soluble subunit alpha-1 [K12318; EC 4.6.1.2]
* GUCY1A2 (101651790): guanylate cyclase soluble subunit alpha-2 [K12318; EC 4.6.1.2]
* GUCY1B1 (101641951): guanylate cyclase soluble subunit beta-1 [K12319; EC 4.6.1.2]
* 101650960: guanylate cyclase soluble subunit beta-2-like [K12319; EC 4.6.1.2]
* NPR1 (101652142): atrial natriuretic peptide receptor 1 [K12323; EC 4.6.1.2]
* NPPA (101664239): natriuretic peptides A [K12334]
* PDE3B (101653265): cGMP-inhibited 3',5'-cyclic phosphodiesterase B [K13296; EC 3.1.4.17]
* PDE1B (101641281): calcium/calmodulin-dependent 3',5'-cyclic nucleotide phosphodiesterase 1B isoform X1 [K13755; EC 3.1.4.17]
* PDE1A (101647930): calcium/calmodulin-dependent 3',5'-cyclic nucleotide phosphodiesterase 1A [K13755; EC 3.1.4.17]
* PDE1C (101654179): calcium/calmodulin-dependent 3',5'-cyclic nucleotide phosphodiesterase 1C isoform X1 [K13755; EC 3.1.4.17]
* ORAI1 (101641227): calcium release-activated calcium channel protein 1 [K16056]
* EDN1 (101649218): endothelin-1 [K16366]
* EDN2 (101641526): endothelin-2 [K16367]
* PDE3A (101647157): cGMP-inhibited 3',5'-cyclic phosphodiesterase A isoform X1 [K19021; EC 3.1.4.17]
* PRKG2 (101646984): cGMP-dependent protein kinase 2 isoform X1 [K19477; EC 2.7.11.12]
